# Carbon fixation in photosynthetic organisms - Tuanshanicoccus lijuaniae
KEGG pathway tlj00710
Organism: Tuanshanicoccus lijuaniae (Prokaryotes > Bacteria > Bacilli > Tuanshanicoccus)
Genes are placed on KEGG's reference pathway by orthology. The organism may not use every step.
Only part of this genome's gene assignments is listed here.
Class: Metabolism > Energy metabolism

## Reactions
* 3-Phospho-D-glyceroyl phosphate => D-Glyceraldehyde 3-phosphate. D-Glyceraldehyde 3-phosphate + Orthophosphate + NAD+ <=> 3-Phospho-D-glyceroyl phosphate + NADH + H+ (R01061, EC 1.2.1.12). Catalysed by glyceraldehyde 3-phosphate dehydrogenase (phosphorylating): gap (I4Q36_01295).
* D-Fructose 6-phosphate + D-Glyceraldehyde 3-phosphate <=> D-Erythrose 4-phosphate + D-Xylulose 5-phosphate (R01067, EC 2.2.1.1). Catalysed by transketolase: tkt (I4Q36_06050), tkt (I4Q36_09300).
* Sedoheptulose 7-phosphate + D-Glyceraldehyde 3-phosphate <=> D-Ribose 5-phosphate + D-Xylulose 5-phosphate (R01641, EC 2.2.1.1). Catalysed by transketolase: tkt.
* D-Ribose 5-phosphate <=> D-Ribulose 5-phosphate (R01056, EC 5.3.1.6). Catalysed by ribose 5-phosphate isomerase A: rpiA (I4Q36_09090).
